AMP biosynthesis via salvage pathway in Drosophila erecta

Class: Purine metabolism. Proteins placed by automatic annotation (unreviewed entries).

Sub-pathway: AMP from adenine
Step 1 of 1: adenine phosphoribosyltransferase (EC 2.4.2.7). Genes: Dere\GG14548 (Dere_GG14548, B3NEX4)
  AMP + diphosphate = 5-phospho-alpha-D-ribose 1-diphosphate + adenine [RHEA:16609]

Sub-pathway: AMP from adenosine
Step 1 of 1: adenosine kinase (EC 2.7.1.20). Genes: Dere\GG10762 (Dere_GG10762, B3NAF7), Dere\GG13787 (Dere_GG13787, B3NCY4), Dere\GG18640 (Dere_GG18640, B3P1F8)
  adenosine + ATP = AMP + ADP + H(+) [RHEA:20824]
